# OPUNC02G27160 targets (part 1 of 4)

Organism: Oryza punctata
Source: PlantRegMap
Method: promoter scan with the factor's binding motif, no further support

Genes with the motif in their promoter (6321):
C20ox2, CYP-1, EIF6, EPlOPUG00000000001, EPlOPUG00000000006, EPlOPUG00000000011, EPlOPUG00000000017, EPlOPUG00000000018, EPlOPUG00000000019, EPlOPUG00000000020, EPlOPUG00000000023, EPlOPUG00000000037, EPlOPUG00000000056, EPlOPUG00000000065, EPlOPUG00000000068, EPlOPUG00000000079, EPlOPUG00000000101, EPlOPUG00000000106, EPlOPUG00000000111, EPlOPUG00000000112, EPlOPUG00000000116, EPlOPUG00000000119, EPlOPUG00000000126, EPlOPUG00000000127, EPlOPUG00000000134,
EPlOPUG00000000150, EPlOPUG00000000151, EPlOPUG00000000160, EPlOPUG00000000162, EPlOPUG00000000164, EPlOPUG00000000170, EPlOPUG00000000171, EPlOPUG00000000182, EPlOPUG00000000198, EPlOPUG00000000214, EPlOPUG00000000215, EPlOPUG00000000220, EPlOPUG00000000232, EPlOPUG00000000257, EPlOPUG00000000258, EPlOPUG00000000283, EPlOPUG00000000284, EPlOPUG00000000287, EPlOPUG00000000289, EPlOPUG00000000297, EPlOPUG00000000298, EPlOPUG00000000300, EPlOPUG00000000306, EPlOPUG00000000313, EPlOPUG00000000315,
EPlOPUG00000000321, EPlOPUG00000000325, EPlOPUG00000000332, EPlOPUG00000000340, EPlOPUG00000000352, EPlOPUG00000000362, EPlOPUG00000000370, EPlOPUG00000000374, EPlOPUG00000000393, EPlOPUG00000000402, EPlOPUG00000000405, EPlOPUG00000000417, EPlOPUG00000000435, EPlOPUG00000000441, EPlOPUG00000000452, EPlOPUG00000000456, EPlOPUG00000000465, EPlOPUG00000000467, EPlOPUG00000000471, EPlOPUG00000000475, EPlOPUG00000000480, EPlOPUG00000000496, EPlOPUG00000000528, EPlOPUG00000000533, EPlOPUG00000000539,
EPlOPUG00000000550, EPlOPUG00000000558, EPlOPUG00000000572, EPlOPUG00000000573, EPlOPUG00000000576, EPlOPUG00000000577, EPlOPUG00000000580, EPlOPUG00000000597, EPlOPUG00000000600, EPlOPUG00000000601, EPlOPUG00000000603, EPlOPUG00000000604, EPlOPUG00000000630, EPlOPUG00000000632, EPlOPUG00000000638, EPlOPUG00000000640, EPlOPUG00000000641, EPlOPUG00000000657, EPlOPUG00000000661, EPlOPUG00000000668, EPlOPUG00000000669, EPlOPUG00000000680, EPlOPUG00000000683, EPlOPUG00000000687, EPlOPUG00000000690,
EPlOPUG00000000691, EPlOPUG00000000692, EPlOPUG00000000693, EPlOPUG00000000694, EPlOPUG00000000702, EPlOPUG00000000706, EPlOPUG00000000716, EPlOPUG00000000732, EPlOPUG00000000733, EPlOPUG00000000734, EPlOPUG00000000747, EPlOPUG00000000760, EPlOPUG00000000761, EPlOPUG00000000771, EPlOPUG00000000788, EPlOPUG00000000811, EPlOPUG00000000813, EPlOPUG00000000818, EPlOPUG00000000827, EPlOPUG00000000884, EPlOPUG00000000890, EPlOPUG00000000893, EPlOPUG00000000898, EPlOPUG00000000901, EPlOPUG00000000909,
EPlOPUG00000000910, EPlOPUG00000000913, EPlOPUG00000000916, EPlOPUG00000000934, EPlOPUG00000000939, EPlOPUG00000000944, EPlOPUG00000000960, EPlOPUG00000000966, EPlOPUG00000000969, EPlOPUG00000000971, EPlOPUG00000000981, EPlOPUG00000000986, EPlOPUG00000000987, EPlOPUG00000000991, EPlOPUG00000000999, EPlOPUG00000001000, EPlOPUG00000001001, EPlOPUG00000001012, EPlOPUG00000001041, EPlOPUG00000001044, EPlOPUG00000001045, EPlOPUG00000001093, EPlOPUG00000001094, EPlOPUG00000001095, EPlOPUG00000001108,
EPlOPUG00000001135, EPlOPUG00000001136, EPlOPUG00000001139, EPlOPUG00000001143, EPlOPUG00000001144, EPlOPUG00000001145, EPlOPUG00000001147, EPlOPUG00000001161, EPlOPUG00000001165, EPlOPUG00000001168, EPlOPUG00000001174, EPlOPUG00000001196, EPlOPUG00000001202, EPlOPUG00000001206, EPlOPUG00000001208, EPlOPUG00000001217, EPlOPUG00000001218, EPlOPUG00000001233, EPlOPUG00000001235, EPlOPUG00000001245, EPlOPUG00000001261, EPlOPUG00000001262, EPlOPUG00000001276, EPlOPUG00000001282, EPlOPUG00000001288,
EPlOPUG00000001304, EPlOPUG00000001316, EPlOPUG00000001317, EPlOPUG00000001324, EPlOPUG00000001325, EPlOPUG00000001330, EPlOPUG00000001341, EPlOPUG00000001342, EPlOPUG00000001343, EPlOPUG00000001354, EPlOPUG00000001357, EPlOPUG00000001363, EPlOPUG00000001366, EPlOPUG00000001371, EPlOPUG00000001374, EPlOPUG00000001376, EPlOPUG00000001391, EPlOPUG00000001392, EPlOPUG00000001396, EPlOPUG00000001397, EPlOPUG00000001403, EPlOPUG00000001417, EPlOPUG00000001433, EPlOPUG00000001434, EPlOPUG00000001440,
EPlOPUG00000001443, EPlOPUG00000001450, EPlOPUG00000001452, EPlOPUG00000001453, EPlOPUG00000001454, EPlOPUG00000001489, EPlOPUG00000001490, EPlOPUG00000001492, EPlOPUG00000001495, EPlOPUG00000001497, EPlOPUG00000001510, EPlOPUG00000001513, EPlOPUG00000001522, EPlOPUG00000001528, EPlOPUG00000001543, EPlOPUG00000001547, EPlOPUG00000001548, EPlOPUG00000001553, EPlOPUG00000001577, EPlOPUG00000001583, EPlOPUG00000001594, EPlOPUG00000001600, EPlOPUG00000001612, EPlOPUG00000001613, EPlOPUG00000001614,
EPlOPUG00000001620, EPlOPUG00000001622, EPlOPUG00000001626, EPlOPUG00000001627, EPlOPUG00000001646, EPlOPUG00000001648, EPlOPUG00000001652, EPlOPUG00000001655, EPlOPUG00000001656, EPlOPUG00000001657, EPlOPUG00000001658, EPlOPUG00000001660, EPlOPUG00000001667, EPlOPUG00000001689, EPlOPUG00000001691, EPlOPUG00000001716, EPlOPUG00000001722, EPlOPUG00000001729, EPlOPUG00000001730, EPlOPUG00000001735, EPlOPUG00000001743, EPlOPUG00000001748, EPlOPUG00000001769, EPlOPUG00000001778, EPlOPUG00000001779,
EPlOPUG00000001781, EPlOPUG00000001799, EPlOPUG00000001807, EPlOPUG00000001816, EPlOPUG00000001817, EPlOPUG00000001835, EPlOPUG00000001842, EPlOPUG00000001849, EPlOPUG00000001854, EPlOPUG00000001857, EPlOPUG00000001858, EPlOPUG00000001861, EPlOPUG00000001868, EPlOPUG00000001872, EPlOPUG00000001873, EPlOPUG00000001880, EPlOPUG00000001885, EPlOPUG00000001887, EPlOPUG00000001889, EPlOPUG00000001890, EPlOPUG00000001901, EPlOPUG00000001903, EPlOPUG00000001917, EPlOPUG00000001919, EPlOPUG00000001921,
EPlOPUG00000001930, EPlOPUG00000001932, EPlOPUG00000001934, EPlOPUG00000001941, EPlOPUG00000001943, EPlOPUG00000001945, EPlOPUG00000001955, EPlOPUG00000001962, EPlOPUG00000001965, EPlOPUG00000001967, EPlOPUG00000001984, EPlOPUG00000001989, EPlOPUG00000001994, EPlOPUG00000002003, EPlOPUG00000002017, EPlOPUG00000002025, EPlOPUG00000002035, EPlOPUG00000002036, EPlOPUG00000002037, EPlOPUG00000002048, EPlOPUG00000002050, EPlOPUG00000002060, EPlOPUG00000002073, EPlOPUG00000002075, EPlOPUG00000002082,
EPlOPUG00000002091, EPlOPUG00000002092, EPlOPUG00000002098, EPlOPUG00000002101, EPlOPUG00000002103, EPlOPUG00000002123, EPlOPUG00000002158, EPlOPUG00000002160, EPlOPUG00000002161, EPlOPUG00000002164, EPlOPUG00000002172, EPlOPUG00000002179, EPlOPUG00000002182, EPlOPUG00000002186, EPlOPUG00000002190, EPlOPUG00000002191, EPlOPUG00000002192, EPlOPUG00000002197, EPlOPUG00000002198, EPlOPUG00000002202, EPlOPUG00000002206, EPlOPUG00000002212, EPlOPUG00000002219, EPlOPUG00000002220, EPlOPUG00000002221,
EPlOPUG00000002236, EPlOPUG00000002237, EPlOPUG00000002240, EPlOPUG00000002241, EPlOPUG00000002248, EPlOPUG00000002258, EPlOPUG00000002269, EPlOPUG00000002270, EPlOPUG00000002271, EPlOPUG00000002292, EPlOPUG00000002295, EPlOPUG00000002298, EPlOPUG00000002299, EPlOPUG00000002323, EPlOPUG00000002327, EPlOPUG00000002332, EPlOPUG00000002353, EPlOPUG00000002365, EPlOPUG00000002377, EPlOPUG00000002379, EPlOPUG00000002380, EPlOPUG00000002381, EPlOPUG00000002383, EPlOPUG00000002384, EPlOPUG00000002387,
EPlOPUG00000002388, EPlOPUG00000002393, EPlOPUG00000002395, EPlOPUG00000002401, EPlOPUG00000002405, EPlOPUG00000002409, EPlOPUG00000002432, EPlOPUG00000002448, EPlOPUG00000002450, EPlOPUG00000002461, EPlOPUG00000002463, EPlOPUG00000002470, EPlOPUG00000002471, EPlOPUG00000002473, EPlOPUG00000002477, EPlOPUG00000002479, EPlOPUG00000002484, EPlOPUG00000002485, EPlOPUG00000002487, EPlOPUG00000002488, EPlOPUG00000002493, EPlOPUG00000002498, EPlOPUG00000002504, EPlOPUG00000002512, EPlOPUG00000002521,
EPlOPUG00000002522, EPlOPUG00000002527, EPlOPUG00000002538, EPlOPUG00000002540, EPlOPUG00000002543, EPlOPUG00000002549, EPlOPUG00000002554, EPlOPUG00000002556, EPlOPUG00000002562, EPlOPUG00000002563, EPlOPUG00000002564, EPlOPUG00000002571, EPlOPUG00000002573, EPlOPUG00000002575, EPlOPUG00000002576, EPlOPUG00000002579, EPlOPUG00000002580, EPlOPUG00000002584, EPlOPUG00000002590, EPlOPUG00000002605, EPlOPUG00000002612, EPlOPUG00000002616, EPlOPUG00000002628, EPlOPUG00000002634, EPlOPUG00000002636,
EPlOPUG00000002641, EPlOPUG00000002644, EPlOPUG00000002646, EPlOPUG00000002655, EPlOPUG00000002664, EPlOPUG00000002689, EPlOPUG00000002698, EPlOPUG00000002701, EPlOPUG00000002719, EPlOPUG00000002721, EPlOPUG00000002724, EPlOPUG00000002755, EPlOPUG00000002763, EPlOPUG00000002764, EPlOPUG00000002769, EPlOPUG00000002773, EPlOPUG00000002790, EPlOPUG00000002801, EPlOPUG00000002802, EPlOPUG00000002817, EPlOPUG00000002821, EPlOPUG00000002831, EPlOPUG00000002834, EPlOPUG00000002836, EPlOPUG00000002848,
EPlOPUG00000002850, EPlOPUG00000002852, EPlOPUG00000002853, EPlOPUG00000002856, EPlOPUG00000002857, EPlOPUG00000002859, EPlOPUG00000002868, EPlOPUG00000002875, EPlOPUG00000002876, EPlOPUG00000002881, EPlOPUG00000002882, EPlOPUG00000002908, EPlOPUG00000002915, EPlOPUG00000002917, EPlOPUG00000002928, EPlOPUG00000002933, EPlOPUG00000002937, EPlOPUG00000002940, EPlOPUG00000002941, EPlOPUG00000002942, EPlOPUG00000002943, EPlOPUG00000002944, EPlOPUG00000002945, EPlOPUG00000002946, EPlOPUG00000002957,
EPlOPUG00000002965, EPlOPUG00000002970, EPlOPUG00000002983, EPlOPUG00000002990, EPlOPUG00000003000, EPlOPUG00000003009, EPlOPUG00000003011, EPlOPUG00000003015, EPlOPUG00000003037, EPlOPUG00000003047, EPlOPUG00000003053, EPlOPUG00000003054, EPlOPUG00000003055, EPlOPUG00000003056, EPlOPUG00000003062, EPlOPUG00000003065, EPlOPUG00000003066, EPlOPUG00000003069, EPlOPUG00000003087, EPlOPUG00000003092, EPlOPUG00000003097, EPlOPUG00000003109, EPlOPUG00000003110, EPlOPUG00000003118, EPlOPUG00000003138,
EPlOPUG00000003148, EPlOPUG00000003149, EPlOPUG00000003150, EPlOPUG00000003170, EPlOPUG00000003179, EPlOPUG00000003180, EPlOPUG00000003181, EPlOPUG00000003183, EPlOPUG00000003185, EPlOPUG00000003193, EPlOPUG00000003198, EPlOPUG00000003205, EPlOPUG00000003207, EPlOPUG00000003209, EPlOPUG00000003218, EPlOPUG00000003221, EPlOPUG00000003223, EPlOPUG00000003233, EPlOPUG00000003251, EPlOPUG00000003254, EPlOPUG00000003256, EPlOPUG00000003272, EPlOPUG00000003277, EPlOPUG00000003278, EPlOPUG00000003280,
EPlOPUG00000003282, EPlOPUG00000003283, EPlOPUG00000003284, EPlOPUG00000003306, EPlOPUG00000003312, EPlOPUG00000003313, EPlOPUG00000003316, EPlOPUG00000003321, EPlOPUG00000003328, EPlOPUG00000003329, EPlOPUG00000003330, EPlOPUG00000003334, EPlOPUG00000003335, EPlOPUG00000003336, EPlOPUG00000003340, EPlOPUG00000003342, EPlOPUG00000003343, EPlOPUG00000003361, EPlOPUG00000003375, EPlOPUG00000003377, EPlOPUG00000003388, EPlOPUG00000003391, EPlOPUG00000003397, EPlOPUG00000003398, EPlOPUG00000003402,
EPlOPUG00000003404, EPlOPUG00000003406, EPlOPUG00000003407, EPlOPUG00000003409, EPlOPUG00000003417, EPlOPUG00000003419, EPlOPUG00000003421, EPlOPUG00000003441, EPlOPUG00000003442, EPlOPUG00000003443, EPlOPUG00000003448, EPlOPUG00000003468, EPlOPUG00000003472, EPlOPUG00000003474, EPlOPUG00000003484, EPlOPUG00000003507, EPlOPUG00000003527, EPlOPUG00000003537, EPlOPUG00000003544, EPlOPUG00000003545, EPlOPUG00000003546, EPlOPUG00000003556, EPlOPUG00000003583, EPlOPUG00000003592, EPlOPUG00000003606,
EPlOPUG00000003623, EPlOPUG00000003627, EPlOPUG00000003631, EPlOPUG00000003636, EPlOPUG00000003641, EPlOPUG00000003645, EPlOPUG00000003650, EPlOPUG00000003657, EPlOPUG00000003660, EPlOPUG00000003663, EPlOPUG00000003664, EPlOPUG00000003666, EPlOPUG00000003678, EPlOPUG00000003680, EPlOPUG00000003699, EPlOPUG00000003705, EPlOPUG00000003709, EPlOPUG00000003711, EPlOPUG00000003716, EPlOPUG00000003754, EPlOPUG00000003755, EPlOPUG00000003756, EPlOPUG00000003757, EPlOPUG00000003759, EPlOPUG00000003761,
EPlOPUG00000003762, EPlOPUG00000003764, EPlOPUG00000003769, EPlOPUG00000003779, EPlOPUG00000003784, EPlOPUG00000003788, EPlOPUG00000003789, EPlOPUG00000003790, EPlOPUG00000003798, EPlOPUG00000003800, EPlOPUG00000003808, EPlOPUG00000003821, EPlOPUG00000003827, EPlOPUG00000003833, EPlOPUG00000003854, EPlOPUG00000003860, EPlOPUG00000003876, EPlOPUG00000003881, EPlOPUG00000003887, EPlOPUG00000003893, EPlOPUG00000003898, EPlOPUG00000003900, EPlOPUG00000003905, EPlOPUG00000003907, EPlOPUG00000003908,
EPlOPUG00000003913, EPlOPUG00000003916, EPlOPUG00000003917, EPlOPUG00000003927, EPlOPUG00000003928, EPlOPUG00000003931, EPlOPUG00000003932, EPlOPUG00000003937, EPlOPUG00000003938, EPlOPUG00000003954, EPlOPUG00000003957, EPlOPUG00000003963, EPlOPUG00000003965, EPlOPUG00000003996, EPlOPUG00000003998, EPlOPUG00000004001, EPlOPUG00000004002, EPlOPUG00000004006, EPlOPUG00000004012, EPlOPUG00000004019, EPlOPUG00000004027, EPlOPUG00000004028, EPlOPUG00000004030, EPlOPUG00000004036, EPlOPUG00000004055,
EPlOPUG00000004060, EPlOPUG00000004061, EPlOPUG00000004062, EPlOPUG00000004067, EPlOPUG00000004069, EPlOPUG00000004091, EPlOPUG00000004104, EPlOPUG00000004105, EPlOPUG00000004106, EPlOPUG00000004120, EPlOPUG00000004131, EPlOPUG00000004132, EPlOPUG00000004134, EPlOPUG00000004146, EPlOPUG00000004194, EPlOPUG00000004222, EPlOPUG00000004232, EPlOPUG00000004236, EPlOPUG00000004238, EPlOPUG00000004245, EPlOPUG00000004248, EPlOPUG00000004249, EPlOPUG00000004252, EPlOPUG00000004253, EPlOPUG00000004254,
EPlOPUG00000004257, EPlOPUG00000004260, EPlOPUG00000004261, EPlOPUG00000004262, EPlOPUG00000004263, EPlOPUG00000004265, EPlOPUG00000004267, EPlOPUG00000004269, EPlOPUG00000004271, EPlOPUG00000004273, EPlOPUG00000004286, EPlOPUG00000004287, EPlOPUG00000004288, EPlOPUG00000004292, EPlOPUG00000004297, EPlOPUG00000004300, EPlOPUG00000004301, EPlOPUG00000004322, EPlOPUG00000004330, EPlOPUG00000004331, EPlOPUG00000004355, EPlOPUG00000004357, EPlOPUG00000004365, EPlOPUG00000004366, EPlOPUG00000004370,
EPlOPUG00000004371, EPlOPUG00000004393, EPlOPUG00000004397, EPlOPUG00000004401, EPlOPUG00000004415, EPlOPUG00000004418, EPlOPUG00000004421, EPlOPUG00000004426, EPlOPUG00000004427, EPlOPUG00000004432, EPlOPUG00000004443, EPlOPUG00000004444, EPlOPUG00000004445, EPlOPUG00000004448, EPlOPUG00000004450, EPlOPUG00000004455, EPlOPUG00000004468, EPlOPUG00000004480, EPlOPUG00000004481, EPlOPUG00000004482, EPlOPUG00000004488, EPlOPUG00000004494, EPlOPUG00000004495, EPlOPUG00000004497, EPlOPUG00000004507,
EPlOPUG00000004511, EPlOPUG00000004533, EPlOPUG00000004534, EPlOPUG00000004536, EPlOPUG00000004537, EPlOPUG00000004561, EPlOPUG00000004572, EPlOPUG00000004683, EPlOPUG00000004690, EPlOPUG00000004693, EPlOPUG00000004695, EPlOPUG00000004700, EPlOPUG00000004704, EPlOPUG00000004734, EPlOPUG00000004738, EPlOPUG00000004748, EPlOPUG00000004749, EPlOPUG00000004754, EPlOPUG00000004755, EPlOPUG00000004762, EPlOPUG00000004768, EPlOPUG00000004773, EPlOPUG00000004776, EPlOPUG00000004778, EPlOPUG00000004788,
EPlOPUG00000004789, EPlOPUG00000004799, EPlOPUG00000004800, EPlOPUG00000004803, EPlOPUG00000004804, EPlOPUG00000004805, EPlOPUG00000004809, EPlOPUG00000004810, EPlOPUG00000004811, EPlOPUG00000004818, EPlOPUG00000004823, EPlOPUG00000004824, EPlOPUG00000004831, EPlOPUG00000004836, EPlOPUG00000004839, EPlOPUG00000004840, EPlOPUG00000004841, EPlOPUG00000004849, EPlOPUG00000004850, EPlOPUG00000004857, EPlOPUG00000004867, EPlOPUG00000004870, EPlOPUG00000004871, EPlOPUG00000004883, EPlOPUG00000004887,
EPlOPUG00000004892, EPlOPUG00000004902, EPlOPUG00000004907, EPlOPUG00000004925, EPlOPUG00000004926, EPlOPUG00000004927, EPlOPUG00000004928, EPlOPUG00000004932, EPlOPUG00000004937, EPlOPUG00000004939, EPlOPUG00000004950, EPlOPUG00000004951, EPlOPUG00000004959, EPlOPUG00000004960, EPlOPUG00000004966, EPlOPUG00000004967, EPlOPUG00000004980, EPlOPUG00000004985, EPlOPUG00000004988, EPlOPUG00000004993, EPlOPUG00000004999, EPlOPUG00000005007, EPlOPUG00000005020, EPlOPUG00000005021, EPlOPUG00000005030,
EPlOPUG00000005054, EPlOPUG00000005062, EPlOPUG00000005063, EPlOPUG00000005067, EPlOPUG00000005068, EPlOPUG00000005075, EPlOPUG00000005079, EPlOPUG00000005080, EPlOPUG00000005081, EPlOPUG00000005088, EPlOPUG00000005089, EPlOPUG00000005098, EPlOPUG00000005104, EPlOPUG00000005109, EPlOPUG00000005110, EPlOPUG00000005111, EPlOPUG00000005115, EPlOPUG00000005116, EPlOPUG00000005125, EPlOPUG00000005128, EPlOPUG00000005132, EPlOPUG00000005134, EPlOPUG00000005135, EPlOPUG00000005151, EPlOPUG00000005161,
EPlOPUG00000005163, EPlOPUG00000005168, EPlOPUG00000005169, EPlOPUG00000005180, EPlOPUG00000005187, EPlOPUG00000005203, GCP1, KATNA1, LIP1, LSM5, MLO, NTH1, OPUNC01G00010, OPUNC01G00020, OPUNC01G00030, OPUNC01G00050, OPUNC01G00080, OPUNC01G00120, OPUNC01G00130, OPUNC01G00150, OPUNC01G00160, OPUNC01G00170, OPUNC01G00200, OPUNC01G00220, OPUNC01G00260,
OPUNC01G00270, OPUNC01G00370, OPUNC01G00390, OPUNC01G00440, OPUNC01G00470, OPUNC01G00480, OPUNC01G00490, OPUNC01G00500, OPUNC01G00550, OPUNC01G00620, OPUNC01G00690, OPUNC01G00740, OPUNC01G00800, OPUNC01G00810, OPUNC01G00850, OPUNC01G00900, OPUNC01G00920, OPUNC01G00970, OPUNC01G01010, OPUNC01G01100, OPUNC01G01110, OPUNC01G01150, OPUNC01G01230, OPUNC01G01310, OPUNC01G01340,
OPUNC01G01430, OPUNC01G01470, OPUNC01G01480, OPUNC01G01620, OPUNC01G01630, OPUNC01G01700, OPUNC01G01830, OPUNC01G01930, OPUNC01G01950, OPUNC01G02030, OPUNC01G02040, OPUNC01G02060, OPUNC01G02180, OPUNC01G02250, OPUNC01G02290, OPUNC01G02330, OPUNC01G02420, OPUNC01G02430, OPUNC01G02460, OPUNC01G02500, OPUNC01G02560, OPUNC01G02590, OPUNC01G02690, OPUNC01G02730, OPUNC01G02800,
OPUNC01G02830, OPUNC01G02870, OPUNC01G02910, OPUNC01G02970, OPUNC01G02980, OPUNC01G02990, OPUNC01G03000, OPUNC01G03040, OPUNC01G03100, OPUNC01G03260, OPUNC01G03300, OPUNC01G03370, OPUNC01G03540, OPUNC01G03700, OPUNC01G03790, OPUNC01G03880, OPUNC01G03960, OPUNC01G04150, OPUNC01G04180, OPUNC01G04190, OPUNC01G04200, OPUNC01G04260, OPUNC01G04270, OPUNC01G04290, OPUNC01G04320,
OPUNC01G04330, OPUNC01G04440, OPUNC01G04590, OPUNC01G04700, OPUNC01G04730, OPUNC01G04770, OPUNC01G04780, OPUNC01G04800, OPUNC01G04850, OPUNC01G04880, OPUNC01G04900, OPUNC01G04940, OPUNC01G05000, OPUNC01G05060, OPUNC01G05170, OPUNC01G05250, OPUNC01G05330, OPUNC01G05350, OPUNC01G05400, OPUNC01G05410, OPUNC01G05500, OPUNC01G05510, OPUNC01G05540, OPUNC01G05580, OPUNC01G05600,
OPUNC01G05610, OPUNC01G05620, OPUNC01G05630, OPUNC01G05750, OPUNC01G05800, OPUNC01G05820, OPUNC01G05890, OPUNC01G05900, OPUNC01G05910, OPUNC01G05930, OPUNC01G06010, OPUNC01G06110, OPUNC01G06400, OPUNC01G06570, OPUNC01G06670, OPUNC01G06680, OPUNC01G06720, OPUNC01G06830, OPUNC01G06950, OPUNC01G06960, OPUNC01G06990, OPUNC01G07090, OPUNC01G07110, OPUNC01G07120, OPUNC01G07150,
OPUNC01G07160, OPUNC01G07250, OPUNC01G07260, OPUNC01G07340, OPUNC01G07390, OPUNC01G07420, OPUNC01G07500, OPUNC01G07750, OPUNC01G07880, OPUNC01G07900, OPUNC01G07910, OPUNC01G07940, OPUNC01G07950, OPUNC01G07960, OPUNC01G08080, OPUNC01G08090, OPUNC01G08120, OPUNC01G08130, OPUNC01G08260, OPUNC01G08270, OPUNC01G08310, OPUNC01G08360, OPUNC01G08370, OPUNC01G08470, OPUNC01G08490,
OPUNC01G08530, OPUNC01G08620, OPUNC01G08630, OPUNC01G08650, OPUNC01G08710, OPUNC01G08730, OPUNC01G08770, OPUNC01G08830, OPUNC01G08880, OPUNC01G08990, OPUNC01G09040, OPUNC01G09240, OPUNC01G09300, OPUNC01G09370, OPUNC01G09380, OPUNC01G09410, OPUNC01G09500, OPUNC01G09600, OPUNC01G09660, OPUNC01G09720, OPUNC01G09820, OPUNC01G09920, OPUNC01G09950, OPUNC01G10000, OPUNC01G10030,
OPUNC01G10070, OPUNC01G10210, OPUNC01G10240, OPUNC01G10300, OPUNC01G10310, OPUNC01G10320, OPUNC01G10370, OPUNC01G10430, OPUNC01G10460, OPUNC01G10470, OPUNC01G10480, OPUNC01G10540, OPUNC01G10570, OPUNC01G10640, OPUNC01G10710, OPUNC01G10740, OPUNC01G10780, OPUNC01G10820, OPUNC01G10840, OPUNC01G10860, OPUNC01G10870, OPUNC01G10900, OPUNC01G11080, OPUNC01G11120, OPUNC01G11200,
OPUNC01G11210, OPUNC01G11270, OPUNC01G11430, OPUNC01G11440, OPUNC01G11480, OPUNC01G11610, OPUNC01G11730, OPUNC01G11980, OPUNC01G12070, OPUNC01G12080, OPUNC01G12090, OPUNC01G12260, OPUNC01G12300, OPUNC01G12430, OPUNC01G12610, OPUNC01G12710, OPUNC01G12800, OPUNC01G13030, OPUNC01G13050, OPUNC01G13070, OPUNC01G13160, OPUNC01G13210, OPUNC01G13360, OPUNC01G13390, OPUNC01G13460,
OPUNC01G13650, OPUNC01G13680, OPUNC01G13690, OPUNC01G13740, OPUNC01G13780, OPUNC01G13810, OPUNC01G13860, OPUNC01G13940, OPUNC01G13960, OPUNC01G13970, OPUNC01G13990, OPUNC01G14030, OPUNC01G14180, OPUNC01G14210, OPUNC01G14270, OPUNC01G14340, OPUNC01G14360, OPUNC01G14440, OPUNC01G14540, OPUNC01G14610, OPUNC01G14720, OPUNC01G14820, OPUNC01G14850, OPUNC01G14860, OPUNC01G14890,
OPUNC01G14950, OPUNC01G14980, OPUNC01G14990, OPUNC01G15230, OPUNC01G15310, OPUNC01G15320, OPUNC01G15340, OPUNC01G15350, OPUNC01G15540, OPUNC01G15600, OPUNC01G15620, OPUNC01G15690, OPUNC01G15790, OPUNC01G15820, OPUNC01G15860, OPUNC01G15990, OPUNC01G16090, OPUNC01G16100, OPUNC01G16250, OPUNC01G16310, OPUNC01G16490, OPUNC01G16520, OPUNC01G16570, OPUNC01G16670, OPUNC01G16720,
OPUNC01G16890, OPUNC01G17010, OPUNC01G17090, OPUNC01G17100, OPUNC01G17140, OPUNC01G17160, OPUNC01G17170, OPUNC01G17340, OPUNC01G17350, OPUNC01G17360, OPUNC01G17410, OPUNC01G17570, OPUNC01G17750, OPUNC01G17820, OPUNC01G17970, OPUNC01G18000, OPUNC01G18020, OPUNC01G18070, OPUNC01G18100, OPUNC01G18110, OPUNC01G18150, OPUNC01G18210, OPUNC01G18390, OPUNC01G18400, OPUNC01G18440,
OPUNC01G18510, OPUNC01G18860, OPUNC01G18890, OPUNC01G18950, OPUNC01G19130, OPUNC01G19150, OPUNC01G19180, OPUNC01G19230, OPUNC01G19250, OPUNC01G19400, OPUNC01G19430, OPUNC01G19460, OPUNC01G19550, OPUNC01G19560, OPUNC01G19580, OPUNC01G19710, OPUNC01G19800, OPUNC01G19820, OPUNC01G19830, OPUNC01G19840, OPUNC01G19850, OPUNC01G19860, OPUNC01G19940, OPUNC01G19980, OPUNC01G19990,
OPUNC01G20000, OPUNC01G20260, OPUNC01G20280, OPUNC01G20330, OPUNC01G20420, OPUNC01G20510, OPUNC01G20570, OPUNC01G20580, OPUNC01G20590, OPUNC01G20600, OPUNC01G20610, OPUNC01G20700, OPUNC01G20710, OPUNC01G20790, OPUNC01G20920, OPUNC01G20960, OPUNC01G20970, OPUNC01G20980, OPUNC01G20990, OPUNC01G21120, OPUNC01G21180, OPUNC01G21220, OPUNC01G21230, OPUNC01G21250, OPUNC01G21260,
OPUNC01G21270, OPUNC01G21290, OPUNC01G21300, OPUNC01G21320, OPUNC01G21390, OPUNC01G21400, OPUNC01G21420, OPUNC01G21470, OPUNC01G21510, OPUNC01G21580, OPUNC01G21640, OPUNC01G21740, OPUNC01G21760, OPUNC01G21770, OPUNC01G21790, OPUNC01G21840, OPUNC01G21880, OPUNC01G21890, OPUNC01G22060, OPUNC01G22120, OPUNC01G22140, OPUNC01G22170, OPUNC01G22180, OPUNC01G22220, OPUNC01G22280,
OPUNC01G22310, OPUNC01G22320, OPUNC01G22350, OPUNC01G22410, OPUNC01G22490, OPUNC01G22640, OPUNC01G22670, OPUNC01G22800, OPUNC01G22870, OPUNC01G23000, OPUNC01G23010, OPUNC01G23040, OPUNC01G23050, OPUNC01G23060, OPUNC01G23100, OPUNC01G23110, OPUNC01G23130, OPUNC01G23270, OPUNC01G23360, OPUNC01G23400, OPUNC01G23430, OPUNC01G23500, OPUNC01G23510, OPUNC01G23530, OPUNC01G23550,
OPUNC01G23570, OPUNC01G23710, OPUNC01G23820, OPUNC01G23930, OPUNC01G23960, OPUNC01G23980, OPUNC01G24010, OPUNC01G24070, OPUNC01G24120, OPUNC01G24220, OPUNC01G24310, OPUNC01G24360, OPUNC01G24370, OPUNC01G24410, OPUNC01G24740, OPUNC01G24780, OPUNC01G24970, OPUNC01G24990, OPUNC01G25070, OPUNC01G25170, OPUNC01G25200, OPUNC01G25280, OPUNC01G25290, OPUNC01G25440, OPUNC01G25640,
OPUNC01G25650, OPUNC01G25750, OPUNC01G25760, OPUNC01G25910, OPUNC01G26020, OPUNC01G26140, OPUNC01G26160, OPUNC01G26240, OPUNC01G26290, OPUNC01G26380, OPUNC01G26430, OPUNC01G26480, OPUNC01G26550, OPUNC01G26600, OPUNC01G26810, OPUNC01G26850, OPUNC01G27000, OPUNC01G27240, OPUNC01G27280, OPUNC01G27300, OPUNC01G27330, OPUNC01G27420, OPUNC01G27540, OPUNC01G27630, OPUNC01G27650,
OPUNC01G27670, OPUNC01G27730, OPUNC01G27800, OPUNC01G27820, OPUNC01G27840, OPUNC01G27980, OPUNC01G28010, OPUNC01G28090, OPUNC01G28100, OPUNC01G28110, OPUNC01G28230, OPUNC01G28270, OPUNC01G28350, OPUNC01G28410, OPUNC01G28440, OPUNC01G28480, OPUNC01G28540, OPUNC01G28580, OPUNC01G28770, OPUNC01G28810, OPUNC01G28830, OPUNC01G28900, OPUNC01G28930, OPUNC01G28960, OPUNC01G28980,
OPUNC01G29010, OPUNC01G29070, OPUNC01G29080, OPUNC01G29090, OPUNC01G29130, OPUNC01G29200, OPUNC01G29210, OPUNC01G29460, OPUNC01G29510, OPUNC01G29520, OPUNC01G29750, OPUNC01G29770, OPUNC01G30010, OPUNC01G30100, OPUNC01G30210, OPUNC01G30230, OPUNC01G30290, OPUNC01G30500, OPUNC01G30530, OPUNC01G30590, OPUNC01G30650, OPUNC01G30690, OPUNC01G30720, OPUNC01G30760, OPUNC01G30800,
OPUNC01G30820, OPUNC01G30850, OPUNC01G30870, OPUNC01G30980, OPUNC01G31010, OPUNC01G31040, OPUNC01G31100, OPUNC01G31120, OPUNC01G31200, OPUNC01G31290, OPUNC01G31350, OPUNC01G31430, OPUNC01G31630, OPUNC01G31650, OPUNC01G31690, OPUNC01G31780, OPUNC01G31810, OPUNC01G31820, OPUNC01G31840, OPUNC01G31860, OPUNC01G31950, OPUNC01G31970, OPUNC01G32010, OPUNC01G32110, OPUNC01G32220,
OPUNC01G32350, OPUNC01G32420, OPUNC01G32430, OPUNC01G32480, OPUNC01G32530, OPUNC01G32540, OPUNC01G32680, OPUNC01G32760, OPUNC01G32810, OPUNC01G32900, OPUNC01G32920, OPUNC01G32940, OPUNC01G32950, OPUNC01G33160, OPUNC01G33370, OPUNC01G33430, OPUNC01G33460, OPUNC01G33510, OPUNC01G33550, OPUNC01G33580, OPUNC01G33610, OPUNC01G33620, OPUNC01G33650, OPUNC01G33690, OPUNC01G33750,
OPUNC01G34140, OPUNC01G34170, OPUNC01G34200, OPUNC01G34260, OPUNC01G34310, OPUNC01G34490, OPUNC01G34520, OPUNC01G34750, OPUNC01G34910, OPUNC01G34930, OPUNC01G35090, OPUNC01G35160, OPUNC01G35170, OPUNC01G35480, OPUNC01G35520, OPUNC01G35730, OPUNC01G35760, OPUNC01G35790, OPUNC01G35800, OPUNC01G35820, OPUNC01G35990, OPUNC01G36040, OPUNC01G36150, OPUNC01G36160, OPUNC01G36210
